Organism: Bacteroides pyogenes. Proteins placed by automatic annotation (unreviewed entries).

Member: lipid IVA 3-deoxy-D-manno-octulosonic acid transferase (EC 2.4.99.12). Genes: FNJ60_00935 (A0A5D3EJT9)
  lipid IVA (E. coli) + CMP-3-deoxy-beta-D-manno-octulosonate = alpha-Kdo-(2->6)-lipid IVA (E. coli) + CMP + H(+) [RHEA:28066]

Pathway: LPS core biosynthesis (bacterial outer membrane biogenesis) in Bacteroides pyogenes.
